Pathway: Starch and sucrose metabolism - Metabacillus endolithicus
KEGG pathway menl00500
Organism: Metabacillus endolithicus (Prokaryotes > Bacteria > Bacilli > Metabacillus)
Projected from a reference pathway through KEGG orthologs, so not all of it need apply to this organism.
Class: Metabolism > Carbohydrate metabolism

## Glycogen biosynthesis, glucose-1P => glycogen/starch (module M00854, partly present)
Step 1: D-Glucose 1-phosphate => UDP-glucose. UTP + D-Glucose 1-phosphate <=> Diphosphate + UDP-glucose (R00289, EC 2.7.7.9). Catalysed by UTP--glucose-1-phosphate uridylyltransferase: galU (MVE64_05355), galU (MVE64_11580).
Step 2: UDP-glucose => Amylose. Reaction R00292. No gene is listed for this step.
Step 3: From the substrate of step 1: D-Glucose 1-phosphate => ADP-glucose. ATP + D-Glucose 1-phosphate <=> Diphosphate + ADP-glucose (R00948, EC 2.7.7.27). Catalysed by glucose-1-phosphate adenylyltransferase: MVE64_07840, MVE64_07845.
Step 4: ADP-glucose => Amylose. ADP-glucose + Amylose <=> ADP + Amylose (R02421, EC 2.4.1.21). Catalysed by starch synthase: glgA (MVE64_07835).
Step 5: Amylose => Starch. Reaction R02110. No gene is listed for this step.

## Glycogen degradation, glycogen => glucose-6P (module M00855, partly present)
Step 1: Starch => D-Glucose 1-phosphate. Starch + Orthophosphate <=> Amylose + D-Glucose 1-phosphate (R02111, EC 2.4.1.1). Catalysed by glycogen phosphorylase: MVE64_07830; pullulanase: pulA (MVE64_07400), MVE64_21695.
Step 2: D-Glucose 1-phosphate <=> D-Glucose 6-phosphate (R08639, EC 5.4.2.2). Catalysed by phosphoglucomutase: MVE64_16905.

## Further reactions
- D-Glucose => D-Glucose 6-phosphate. ATP + D-Glucose <=> ADP + D-Glucose 6-phosphate (R00299, EC 2.7.1.2). Catalysed by glucokinase: MVE64_05550, MVE64_11860, MVE64_19385.
- alpha,alpha-Trehalose => D-Glucose + beta-D-Glucose 1-phosphate. alpha,alpha-Trehalose + Orthophosphate <=> D-Glucose + beta-D-Glucose 1-phosphate (R02727, EC 2.4.1.64). Catalysed by alpha,alpha-trehalose phosphorylase: MVE64_16780.
- beta-D-Glucose 1-phosphate <=> D-Glucose 6-phosphate (R11310, EC 5.4.2.6). Catalysed by beta-phosphoglucomutase: pgmB (MVE64_16785).
- D-Glucose 6-phosphate <=> D-Fructose 6-phosphate (R00771, EC 5.3.1.9). Catalysed by glucose-6-phosphate isomerase: MVE64_08415.
- Cellobiose => D-Glucose. Cellobiose + H2O <=> 2 D-Glucose (R00306, EC 3.2.1.21). Catalysed by beta-glucosidase: MVE64_12320, MVE64_19750.
- Cellulose => Cellodextrin. Cellulose + H2O <=> Cellulose + Cellodextrin (R11307, EC 3.2.1.4). Catalysed by endoglucanase: MVE64_10395, MVE64_12310.
- Cellodextrin => Cellobiose + D-Glucose. Cellodextrin + (n-2) H2O <=> (n-2) D-Glucose + Cellobiose (R02887, EC 3.2.1.21). Catalysed by beta-glucosidase: MVE64_12320, MVE64_19750.
- Cellodextrin <=> Cellobiose (R11308, EC 3.2.1.4). Catalysed by endoglucanase: MVE64_10395, MVE64_12310.
- Starch <=> Dextrin + Maltose (R02112, EC 3.2.1.133). Catalysed by cyclomaltodextrinase / maltogenic alpha-amylase / neopullulanase: MVE64_17830.
- Maltose => D-Glucose. Maltose + H2O <=> 2 D-Glucose (R00028, EC 3.2.1.20). Catalysed by alpha-glucosidase: MVE64_20550.
- Cyclomaltodextrin => Maltodextrin. Cyclomaltodextrin + H2O <=> Maltodextrin (R03122, EC 3.2.1.54). Catalysed by cyclomaltodextrinase / maltogenic alpha-amylase / neopullulanase: MVE64_17830.
- Maltodextrin => Maltose. Maltodextrin + H2O <=> Maltose (R11262, EC 3.2.1.133). Catalysed by cyclomaltodextrinase / maltogenic alpha-amylase / neopullulanase: MVE64_17830.
- Sucrose => D-Glucose + D-Fructose. Sucrose + H2O <=> D-Fructose + D-Glucose (R00801, EC 3.2.1.20, 3.2.1.26). Catalysed by alpha-glucosidase: MVE64_20550; beta-fructofuranosidase: MVE64_11820, MVE64_16790, MVE64_20380.
- D-Fructose => D-Fructose 6-phosphate. ATP + D-Fructose <=> ADP + D-Fructose 6-phosphate (R00760, EC 2.7.1.4). Catalysed by fructokinase: MVE64_11270, MVE64_15785.
- Sucrose 6-phosphate => D-Fructose + D-Glucose 6-phosphate. Sucrose 6-phosphate + H2O <=> D-Fructose + D-Glucose 6-phosphate (R03921, EC 3.2.1.26). Catalysed by beta-fructofuranosidase: MVE64_11820, MVE64_16790, MVE64_20380.
- beta-D-Glucoside => D-Glucose. beta-D-Glucoside + H2O <=> D-Glucose + ROH (R03527, EC 3.2.1.21). Catalysed by beta-glucosidase: MVE64_12320, MVE64_19750.
